Biotin biosynthesis in Kluyvera genomosp. 2

Class: Cofactor biosynthesis. Proteins placed by automatic annotation (unreviewed entries).

Sub-pathway: 7,8-diaminononanoate from 8-amino-7-oxononanoate (SAM route)
Step 1 of 1: adenosylmethionine--8-amino-7-oxononanoate transaminase (EC 2.6.1.62). Genes: bioA (C8256_03145, A0A2T2Y6K5)
  (8S)-8-amino-7-oxononanoate + S-adenosyl-L-methionine = S-adenosyl-4-methylsulfanyl-2-oxobutanoate + (7R,8S)-7,8-diammoniononanoate [RHEA:16861]

Sub-pathway: biotin from 7,8-diaminononanoate
Step 1 of 2: dethiobiotin synthase (EC 6.3.3.3). Genes: bioD (C8256_17790, A0A2T2XYH9), bioD (C8256_03125, A0A2T2Y6J3)
  (7R,8S)-7,8-diammoniononanoate + CO2 + ATP = (4R,5S)-dethiobiotin + ADP + phosphate + 3 H(+) [RHEA:15805]
Step 2 of 2: biotin synthase (EC 2.8.1.6). Genes: bioB (C8256_03140, A0A2T2Y6L0)
  (4R,5S)-dethiobiotin + (sulfur carrier)-SH + 2 reduced [2Fe-2S]-[ferredoxin] + 2 S-adenosyl-L-methionine = (sulfur carrier)-H + biotin + 2 5'-deoxyadenosine + 2 L-methionine + 2 oxidized [2Fe-2S]-[ferredoxin] [RHEA:22060]

Not placed at a step:
Member: enoyl-[acyl-carrier-protein] reductase (NADH) (EC 1.3.1.9). Genes: fabI (C8256_17615, A0A2T2XZ60)
  a 2,3-saturated acyl-[ACP] + NAD(+) = a (2E)-enoyl-[ACP] + NADH + H(+) [RHEA:10240]
Member: malonyl-[acyl-carrier protein] O-methyltransferase (EC 2.1.1.197). Genes: bioC (C8256_03130, A0A2T2Y6K0)
  malonyl-[ACP] + S-adenosyl-L-methionine = malonyl-[ACP] methyl ester + S-adenosyl-L-homocysteine [RHEA:17105]
Member: 8-amino-7-oxononanoate synthase (EC 2.3.1.47). Genes: bioF (C8256_03135, A0A2T2Y6T6)
  6-carboxyhexanoyl-[ACP] + L-alanine + H(+) = (8S)-8-amino-7-oxononanoate + holo-[ACP] + CO2 [RHEA:42288]
Member: pimeloyl-[acyl-carrier protein] methyl ester esterase (EC 3.1.1.85). Genes: bioH (C8256_06275, A0A2T2Y5V6)
  6-carboxyhexanoyl-[ACP] methyl ester + H2O = 6-carboxyhexanoyl-[ACP] + methanol + H(+) [RHEA:42700]
